AGORA2 Lactobacillus algidus CMTALT10: Pentose phosphate pathway
Organism: Lactobacillus algidus CMTALT10
20 reactions and 18 genes.
Reactions are grouped by the subsystem they have in other AGORA2 strains.

- ATP + 2-deoxy-D-ribose => 2-deoxy-D-ribose 5-phosphate(2-) + ADP + H+ in the cytoplasm. Deoxyribokinase (EC 2.7.1.15), encoded by LALCM10_RS05190 or LALCM10_RS05320. Rhea 30874; KEGG R02750; MetaNetX MNXR97781.
- 2-deoxy-D-ribose 5-phosphate(2-) <=> Acetaldehyde + Glyceraldehyde 3-phosphate in the cytoplasm. 2-Deoxy-D-ribose-5-phosphate acetaldehyde-lyase (EC 4.1.2.4), encoded by LALCM10_RS05370. MetaNetX MNXR50871.
- 2-Deoxy-D-ribose 1-phosphate <=> 2-deoxy-D-ribose 5-phosphate(2-) in the cytoplasm. 2-Deoxy-D-Ribose 1-Phosphate 1, 5-Phosphomutase Ec:5.4.2.7, encoded by LALCM10_RS05365. MetaNetX MNXR4396.
- beta-D-glucose 6-phosphate + NADP+ <=> 6-phospho-D-glucono-1,5-lactone + H+ + NADPH in the cytoplasm. beta-D-Glucose-6-phosphateNADP+ 1-oxoreductase (EC 1.1.1.49), encoded by LALCM10_RS07415. MetaNetX MNXR2456.
- 6-phospho-D-glucono-1,5-lactone + H2O => 6-Phospho-D-gluconate + H+ in the cytoplasm. 6-Phosphogluconolactonase (EC 3.1.1.31), encoded by LALCM10_RS07295. Rhea 12559; KEGG R02035; MetaNetX MNXR102539.
- 6-Phospho-D-gluconate + NADP+ => CO2 + NADPH + D-ribulose 5-phosphate(2-) in the cytoplasm. Phosphogluconate Dehydrogenase (EC 1.1.1.351, 1.1.1.44), encoded by LALCM10_RS05085 or LALCM10_RS00570. Rhea 10119; KEGG R01528; MetaNetX MNXR100389.
- D-ribulose 5-phosphate(2-) <=> D-xylulose 5-phosphate(2-) in the cytoplasm. Ribulose 5-Phosphate 3-Epimerase (EC 5.1.3.1), encoded by LALCM10_RS00910. KEGG R01529; MetaNetX MNXR104083.
- phosphate + D-xylulose 5-phosphate(2-) => Acetyl phosphate + Glyceraldehyde 3-phosphate + H2O in the cytoplasm. D-Xylulose 5-phosphate D-glyceraldehyde-3-phosphate-lyase (EC 4.1.2.22), encoded by LALCM10_RS05410. MetaNetX MNXR79509.
- alpha-D-Ribose 5-phosphate <=> D-ribulose 5-phosphate(2-) in the cytoplasm. Ribose-5-Phosphate Isomerase (EC 5.3.1.6), encoded by LALCM10_RS05945. MetaNetX MNXR104084.
- 6-Phospho-D-gluconate + NAD+ => CO2 + NADH + D-ribulose 5-phosphate(2-) in the cytoplasm. phosphogluconate dehydrogenase, NAD-dependent, encoded by LALCM10_RS05085 or LALCM10_RS00570. MetaNetX MNXR22552.
- D-Glucose 6-phosphate + NADP+ => 6-phospho-D-glucono-1,5-lactone + H+ + NADPH in the cytoplasm. glucose 6-phosphate dehydrogenase, encoded by LALCM10_RS07415.
- ATP + D-gluconate => 6-Phospho-D-gluconate + ADP + H+ in the cytoplasm. gluconokinase (EC 2.7.1.12), encoded by LALCM10_RS01775. Rhea 19436; KEGG R01737; MetaNetX MNXR100390.
- ATP + Sedoheptulose 7-phosphate => ADP + H+ + Sedoheptulose 1,7-bisphosphate in the cytoplasm. ATPSedoheptulose 7-phosphate 1-phosphotransferase (EC 2.7.1.11), encoded by LALCM10_RS01610. MetaNetX MNXR4174.
- Sedoheptulose 1,7-bisphosphate <=> Dihydroxyacetone phosphate + D-Erythrose 4-phosphate in the cytoplasm. Sedoheptulose 1,7-bisphosphate D-glyceraldehyde-3-phosphate-lyase (EC 4.1.2.13), encoded by LALCM10_RS04895. MetaNetX MNXR2186.
- alpha-D-Ribose 1-phosphate <=> alpha-D-Ribose 5-phosphate in the cytoplasm. Phosphopentomutase (EC 5.4.2.-, 5.4.2.2, 5.4.2.7), encoded by LALCM10_RS05365. MetaNetX MNXR103115.
- ATP + alpha-D-Ribose 5-phosphate <=> AMP + H+ + 5-Phospho-alpha-D-ribose 1-diphosphate in the cytoplasm. Phosphoribosylpyrophosphate Synthetase (EC 2.7.6.1), encoded by LALCM10_RS06595 or LALCM10_RS06320. MetaNetX MNXR103215.
- ATP + D-ribose => ADP + H+ + alpha-D-Ribose 5-phosphate in the cytoplasm. Ribokinase (EC 2.7.1.15), encoded by LALCM10_RS05190 or LALCM10_RS05320. MetaNetX MNXR103431.
- ATP + D-ribulose => ADP + H+ + D-ribulose 5-phosphate(2-) in the cytoplasm. D-Ribulokinase (EC 2.7.1.47), encoded by LALCM10_RS05050.
- ATP + L-Ribulose => ADP + H+ + L-Ribulose 5-phosphate in the cytoplasm. L-ribulokinase (L-ribulose) (EC 2.7.1.16), encoded by LALCM10_RS05050. MetaNetX MNXR5448.
- ATP + D-xylulose => ADP + H+ + D-xylulose 5-phosphate(2-) in the cytoplasm. Xylulokinase (EC 2.7.1.17), encoded by LALCM10_RS04925. KEGG R01639; MetaNetX MNXR105255.